Citric acid cycle in Eisenbergiella tayi NML110678
Subsystem of AGORA2 Eisenbergiella tayi NML110678, a genome-scale metabolic model of Eisenbergiella tayi NML110678, version 2.01. It holds 9 reactions and 6 genes.

reaction | equation | compartment | EC | gene rule | PMID
OAASr: Oxaloacetate synthase, reversible | Citrate + Coenzyme A + proton ⇌ Acetyl-CoA + Water + Oxaloacetate | cytosol | 2.3.3.1, 2.3.3.3, 4.1.3.7 | BEI60_RS28490 | -
PPCKr: phosphoenolpyruvate carboxykinase | ATP + Oxaloacetate ⇌ ADP + Carbon dioxide + Phosphoenolpyruvate | cytosol | 4.1.1.49 | BEI60_RS16510 | -
SUCD4: succinate dehyrdogenase | Flavin adenine dinucleotide reduced + Ubiquinone-8 ⇌ Flavin adenine dinucleotide oxidized + Ubiquinol-8 | cytosol | 1.3.99.1 | BEI60_RS17495 and unknown gene | -
FRD2: fumarate reductase | Fumarate + Menaquinol 8 → Menaquinone 8 + Succinate | cytosol | 1.3.99.1 | BEI60_RS17495 or (BEI60_RS11030 and unknown genes and BEI60_RS17495) | -
SUCD1: succinate dehydrogenase | Flavin adenine dinucleotide oxidized + Succinate ⇌ Flavin adenine dinucleotide reduced + Fumarate | cytosol | 1.3.5.2 | unknown genes and BEI60_RS17495) or BEI60_RS11030 | -
FRD3: fumarate reductase | 2-Demethylmenaquinol 8 + Fumarate → 2-Demethylmenaquinone 8 + Succinate | cytosol | 1.3.99.1 | BEI60_RS17495 or unknown genes and BEI60_RS11030) or (BEI60_RS17495 and unknown gene) | -
SUCDi: succinate dehydrogenase (irreversible) | Ubiquinone-8 + Succinate → Fumarate + Ubiquinol-8 | cytosol | 1.3.5.2 | BEI60_RS17495 or unknown genes and BEI60_RS11030 and unknown genes or (BEI60_RS17495 and unknown gene) | -
FRD7: fumarate reductase | Fumarate + Ubiquinol-8 → Ubiquinone-8 + Succinate | cytosol | 1.3.99.1 | - | -
FUM: Fumarase | Fumarate + Water ⇌ L-malate | cytosol | 4.2.1.2 | BEI60_RS22655 or BEI60_RS22660 | -